# Cytoskeleton organisation > microtubular network > microtubule Tubulin heterodimer formation > Augmin gamma-Tubulin Ring Complex recruiting complex > accessory component EDE1

Organism: Panicum hallii
Source: MapMan bin assignment (PLAZA 5.0)

Genes assigned to this bin (1):
- Pahal.2G207800

Identifier: 20.1.2.2.9
Parent bin: Cytoskeleton organisation > microtubular network > microtubule Tubulin heterodimer formation > Augmin gamma-Tubulin Ring Complex recruiting complex
